# RNA degradation - Marilutibacter maris
KEGG pathway lmb03018
Organism: Marilutibacter maris (Prokaryotes > Bacteria > other Gammaproteobacteria > Marilutibacter)
The steps and any description are KEGG's general ones. This genome's genes are matched to them by orthology.
Class: Genetic Information Processing > Folding, sorting and degradation

The correct processing, quality control and turnover of cellular RNA molecules are critical to many aspects in the expression of genetic information. In eukaryotes, two major pathways of mRNA decay exist and both pathways are initiated by poly(A) shortening of the mRNA. In the 5' to 3' pathway, this is followed by decapping which then permits the 5' to 3' exonucleolytic degradation of transcripts. In the 3' to 5' pathway, the exosome, a large multisubunit complex, plays a key role. The exosome exists in archaeal cells, too. In bacteria, endoribonuclease E, a key enzyme involved in RNA decay and processing, organizes a protein complex called degradosome. RNase E or R interacts with the phosphate-dependent exoribonuclease polynucleotide phosphorylase, DEAD-box helicases, and additional factors in the RNA-degrading complex.

Genes:
C9I47_2837: RNA pyrophosphohydrolase [K08311; EC 3.6.1.-]
C9I47_1658: ribonuclease E [K08300; EC 3.1.26.12]
C9I47_0341: ATP-dependent RNA helicase RhlB [K03732; EC 5.6.2.7]
C9I47_2159: enolase [K01689; EC 4.2.1.11]
C9I47_1369: polynucleotide phosphorylase/polyadenylase [K00962; EC 2.7.7.8]
C9I47_1067: RNA helicase [K11927; EC 5.6.2.7]
C9I47_1139: exoribonuclease R [K12573; EC 3.1.13.1]
C9I47_1778: RNA helicase [K05592; EC 5.6.2.7]
C9I47_2503: ATP-dependent DNA helicase RecQ [K03654; EC 5.6.2.4]
C9I47_0339: transcription termination factor Rho [K03628]
C9I47_1530: molecular chaperone DnaK [K04043]
C9I47_2805: molecular chaperone GroEL [K04077; EC 5.6.1.7]
C9I47_2139: RNA-binding protein Hfq [K03666]
C9I47_1208: polyphosphate kinase [K00937; EC 2.7.4.1]
C9I47_2376: polyphosphate kinase [K22468; EC 2.7.4.34]
C9I47_2011: polynucleotide adenylyltransferase [K00970; EC 2.7.7.19]
